Organism: Photorhabdus aegyptia. Proteins placed by automatic annotation (unreviewed entries).

Sub-pathway: pyridoxine 5'-phosphate from D-erythrose 4-phosphate
Step 1 of 5: erythrose-4-phosphate dehydrogenase (EC 1.2.1.72). Genes: epd (BA1DRAFT_02977, A0A022PFP6)
  D-erythrose 4-phosphate + NAD(+) + H2O = 4-phospho-D-erythronate + NADH + 2 H(+) [RHEA:12056]
Step 2 of 5: 4-phosphoerythronate dehydrogenase (EC 1.1.1.290). Genes: pdxB (BA1DRAFT_02219, A0A022PJV4)
  4-phospho-D-erythronate + NAD(+) = (R)-3-hydroxy-2-oxo-4-phosphooxybutanoate + NADH + H(+) [RHEA:18829]
Step 3 of 5: phosphoserine transaminase (EC 2.6.1.52). Genes: serC (BA1DRAFT_03343, A0A022PF56)
  4-(phosphooxy)-L-threonine + 2-oxoglutarate = (R)-3-hydroxy-2-oxo-4-phosphooxybutanoate + L-glutamate [RHEA:16573]
  O-phospho-L-serine + 2-oxoglutarate = 3-phosphooxypyruvate + L-glutamate [RHEA:14329]
Step 4 of 5: 4-hydroxythreonine-4-phosphate dehydrogenase (EC 1.1.1.262). Genes: pdxA (BA1DRAFT_01195, A0A022PKK5)
  4-(phosphooxy)-L-threonine + NAD(+) = 3-amino-2-oxopropyl phosphate + CO2 + NADH [RHEA:32275]
Step 5 of 5: pyridoxine 5'-phosphate synthase (EC 2.6.99.2). Genes: pdxJ (BA1DRAFT_01647, A0A022PI08)
  3-amino-2-oxopropyl phosphate + 1-deoxy-D-xylulose 5-phosphate = pyridoxine 5'-phosphate + phosphate + 2 H2O + H(+) [RHEA:15265]

Pathway: pyridoxine 5'-phosphate biosynthesis (cofactor biosynthesis) in Photorhabdus aegyptia.
